A KEGG organism pathway
Organism: Budorcas taxicolor (takin) (Eukaryotes > Animals > Mammals > Artiodactyla)
Derived from the reference map by orthology, which does not show that the pathway is active here.

## Interactions and regulation (reference wiring, genes placed by orthology)
  Key: -> activation, -| inhibition, => induced expression, =| repressed expression, --- binding, -+- dissociation, ..> indirect effect, -/- lost interaction, ... state change.
  PPBP group (PPBP, CXCL8, CXCL9, CXCL10, CXCL11, CXCL12, CXCL13, CXCL16, CXCL14, XCL1, CX3CL1, CCL1, CCL16, CCL19, CCL20, CCL21, CCL22, CCL24, CCL25, CCL26, CCL27, 128049546 [CXCL1_2_3], 128049610 [CXCL1_2_3], 128049611 [CXCL1_2_3], 128049973 [CXCL5_6], 128050056 [PF4], 128061785 [XCL], 128065365 [CCL2], 128064804 [CCL3], 128064806 [CCL3], 128064807 [CCL3], 128064809 [CCL3], 128064808 [CCL4], 128064805 [CCL5], 128065552 [CCL8], 128065537 [CCL11], 128064801 [CCL14], 128064800 [CCL15_23], 128063809 [CCL17], 128063832 [CCL17], 128052516 [CCL27]) -> CXCR2 group (CXCR2, CXCR1, CXCR3, CXCR4, CXCR5, CXCR6, XCR1, CX3CR1, CCR8, CCR6, CCR9, CCR4, CCR7, CCR3, CCR10, 128049126 [CCR2], 128049778 [CCR5], 128051420 [CCR1], 128054958 [CCR1]) (binding/association)
  CXCR2 group -> JAK2/JAK3; GNAI3/GNAI1/GNAI2
  CXCR2 group is linked to GNAQ (relation type not given)
  JAK2/JAK3 -> STAT1 group (STAT1, STAT2, STAT3, STAT5B) (phosphorylation)
  GNAI3/GNAI1/GNAI2 -| ADCY1 group (ADCY1, ADCY2, ADCY3, ADCY4, ADCY5, ADCY6, ADCY7, ADCY8, ADCY9)
  GNAI3/GNAI1/GNAI2 -> LYN group (LYN, HCK, FGR, SRC)
  GNAI3/GNAI1/GNAI2 -+- GNB1 group (GNB1, GNB2, GNB3, GNB4, GNB5, GNG3, GNG4, 128046927 [GNGT1])
  ADCY1 group -> PRKACB/PRKACA via 3',5'-Cyclic AMP
  GNB1 group -> PREX1; PIK3CB group (PIK3CB, PIK3CD, PIK3CA, PIK3R3, PIK3R2, PIK3R1); PLCB2 group (PLCB2, PLCB1, PLCB4, PLCB3, PLCG1, PLCG2)
  PIK3CB group -> HRAS/KRAS/NRAS; PRKCZ (indirect effect)
  PIK3CB group -> AKT3/AKT2/AKT1; PREX1 via Phosphatidylinositol-3,4,5-trisphosphate
  PIK3CB group -> ITK
  PIK3CB group -> PTK2 (phosphorylation)
  PRKCZ -> MAPK3/MAPK1
  HRAS/KRAS/NRAS -> RAF1/BRAF
  RAF1/BRAF -> MAP2K1 (phosphorylation)
  MAP2K1 -> MAPK3/MAPK1 (phosphorylation)
  PREX1 -> RAC1/RAC2/RAC3
  RAC1/RAC2/RAC3 -> PAK1 (indirect effect)
  AKT3/AKT2/AKT1 ..> CHUK/IKBKB/IKBKG (phosphorylation)
  AKT3/AKT2/AKT1 -| GSK3A/GSK3B; FOXO3 (phosphorylation)
  CHUK/IKBKB/IKBKG phosphorylates NFKBIA/NFKBIB
  NFKBIA/NFKBIB -+- NFKB1/RELA
  ITK -> VAV3/VAV1/VAV2
  VAV3/VAV1/VAV2 -> RAC1/RAC2/RAC3; RHOA
  VAV3/VAV1/VAV2 -> CDC42 (indirect effect)
  CDC42 -> PAK1; WAS; the complex of PARD3 + PRKCZ + TIAM1
  RHOA -> ROCK1/ROCK2
  PTK2 -> PXN (phosphorylation)
  PTK2 --- BCAR1
  BCAR1 --- CRKL/CRK
  PLCB2 group -> D-myo-Inositol 1,4,5-trisphosphate
  PLCB2 group -> PRKCB/PRKCD via Diacylglycerol
  PRKCB/PRKCD -> NCF1; PTK2B (indirect effect)
  PTK2B -> the complex of PTK2 + CRKL/CRK + BCAR1 + PXN
  LYN group -> SHC1 group (SHC1, SHC2, SHC3, SHC4); ITK
  LYN group -> PIK3CB group; the complex of DOCK2 + ELMO1; PTK2B; PTK2 (phosphorylation)
  LYN group is linked to PIK3CG/PIK3R5/PIK3R6 (relation type not given)
  SHC1 group --- GRB2
  GRB2 --- SOS2/SOS1
  SOS2/SOS1 -> HRAS/KRAS/NRAS (indirect effect)
  PIK3CG/PIK3R5/PIK3R6 is linked to Phosphatidylinositol-3,4,5-trisphosphate (relation type not given)
  PIK3CG/PIK3R5/PIK3R6 is linked to ITK, PTK2, HRAS/KRAS/NRAS and PRKCZ (relation type not given)
  the complex of DOCK2 + ELMO1 -> RAC1/RAC2/RAC3
  PTK2B --- PXN; CRKL/CRK
  GNAQ is linked to PLCB2 group (relation type not given)
  GRK7 group (GRK7, GRK1, GRK3, GRK2, GRK4, GRK6, GRK5) phosphorylates CXCR2 group
  TIAM1 -> RAC1/RAC2/RAC3
  ARRB1/ARRB2 --- CXCR2 group
  Diacylglycerol -> RASGRP2 (indirect effect)
  RASGRP2 -> RAP1A/RAP1B/128061218 [RAP1A]
  RAP1A/RAP1B/128061218 [RAP1A] -> CDC42 (indirect effect)
  Calcium cation -> RASGRP2 (indirect effect)
  Calcium cation -> PRKCB/PRKCD

## Genes
  GRK7 (128055905): rhodopsin kinase GRK7 [K00909; EC 2.7.11.14]
  GRK1 (128057827): rhodopsin kinase GRK1 [K00909; EC 2.7.11.14]
  GRK3 (128062244): beta-adrenergic receptor kinase 2 [K00910; EC 2.7.11.15]
  GRK2 (128068499): beta-adrenergic receptor kinase 1 [K00910; EC 2.7.11.15]
  PIK3CB (128045803): phosphatidylinositol 4,5-bisphosphate 3-kinase catalytic subunit beta isoform [K00922; EC 2.7.1.153]
  PIK3CD (128061813): phosphatidylinositol 4,5-bisphosphate 3-kinase catalytic subunit delta isoform isoform X1 [K00922; EC 2.7.1.153]
  PIK3CA (128068699): phosphatidylinositol 4,5-bisphosphate 3-kinase catalytic subunit alpha isoform [K00922; EC 2.7.1.153]
  PLCG1 (128058189): 1-phosphatidylinositol 4,5-bisphosphate phosphodiesterase gamma-1 isoform X1 [K01116; EC 3.1.4.11]
  BAD (128068977): bcl2-associated agonist of cell death [K02158]
  NFKB1 (128049417): nuclear factor NF-kappa-B p105 subunit isoform X1 [K02580]
  NFKBIB (128063416): NF-kappa-B inhibitor beta [K02581]
  PIK3R3 (128044474): phosphatidylinositol 3-kinase regulatory subunit gamma [K02649]
  PIK3R2 (128050540): phosphatidylinositol 3-kinase regulatory subunit beta [K02649]
  PIK3R1 (128066235): phosphatidylinositol 3-kinase regulatory subunit alpha [K02649]
  HRAS (128068689): GTPase HRas isoform X1 [K02833]
  GSK3B (128043889): glycogen synthase kinase-3 beta isoform X1 [K03083; EC 2.7.11.26]
  SOS2 (128053892): son of sevenless homolog 2 [K03099]
  SOS1 (128055374): son of sevenless homolog 1 [K03099]
  CXCR1 (128043368): C-X-C chemokine receptor type 1 [K04175]
  128051420: C-C chemokine receptor type 1 [K04176]
  128054958: C-C chemokine receptor type 1 [K04176]
  128049126: C-C chemokine receptor type 2-like [K04177]
  CCR3 (128049678): C-C chemokine receptor type 3 [K04178]
  CCR4 (128055689): C-C chemokine receptor type 4 [K04179]
  128049778: C-C chemokine receptor type 5 [K04180]
  CCR6 (128053575): C-C chemokine receptor type 6 [K04181]
  CCR7 (128065529): C-C chemokine receptor type 7 [K04182]
  CCR8 (128057171): C-C chemokine receptor type 8 [K04183]
  CCR9 (128059385): C-C chemokine receptor type 9 [K04184]
  CCR10 (128065614): C-C chemokine receptor type 10 [K04185]
  CXCR3 (128069533): C-X-C chemokine receptor type 3 [K04188]
  CXCR4 (128070914): C-X-C chemokine receptor type 4 [K04189]
  CXCR5 (128060855): C-X-C chemokine receptor type 5 [K04190]
  CXCR6 (128059489): C-X-C chemokine receptor type 6 [K04191]
  CX3CR1 (128056763): CX3C chemokine receptor 1 [K04192]
  XCR1 (128056916): chemokine XC receptor 1 [K04193]
  PARD3 (128058577): partitioning defective 3 homolog isoform X1 [K04237]
  PRKACB (128044465): cAMP-dependent protein kinase catalytic subunit beta [K04345; EC 2.7.11.11]
  PRKACA (128050339): cAMP-dependent protein kinase catalytic subunit alpha [K04345; EC 2.7.11.11]
  RAP1A (128044450): ras-related protein Rap-1A [K04353]
  128061218: Ras-related protein Rap-1A [K04353]
  GRB2 (128064562): growth factor receptor-bound protein 2 [K04364]
  BRAF (128046969): serine/threonine-protein kinase B-raf isoform X1 [K04365; EC 2.7.11.1]
  RAF1 (128043403): RAF proto-oncogene serine/threonine-protein kinase isoform X1 [K04366; EC 2.7.11.1]
  MAP2K1 (128054045): dual specificity mitogen-activated protein kinase kinase 1 [K04368; EC 2.7.12.2]
  MAPK3 (128043958): mitogen-activated protein kinase 3 [K04371; EC 2.7.11.24]
  MAPK1 (128062160): mitogen-activated protein kinase 1 [K04371; EC 2.7.11.24]
  RAC1 (128043471): ras-related C3 botulinum toxin substrate 1 [K04392]
  CDC42 (128066401): cell division control protein 42 homolog isoform X1 [K04393]
  PAK1 (128068496): serine/threonine-protein kinase PAK 1 [K04409; EC 2.7.11.1]
  CRKL (128062501): crk-like protein [K04438]
  CRK (128064843): adapter molecule crk isoform X1 [K04438]
  ARRB1 (128059802): beta-arrestin-1 isoform X1 [K04439]
  ARRB2 (128064406): beta-arrestin-2 [K04439]
  JAK2 (128052316): tyrosine-protein kinase JAK2 [K04447; EC 2.7.10.2]
  AKT3 (128061491): RAC-gamma serine/threonine-protein kinase [K04456; EC 2.7.11.1]
  AKT2 (128063870): RAC-beta serine/threonine-protein kinase [K04456; EC 2.7.11.1]
  AKT1 (128067048): RAC-alpha serine/threonine-protein kinase [K04456; EC 2.7.11.1]
  CHUK (128067677): inhibitor of nuclear factor kappa-B kinase subunit alpha isoform X1 [K04467; EC 2.7.11.10]
  RHOA (128044567): transforming protein RhoA [K04513]
  ROCK1 (128067328): rho-associated protein kinase 1 [K04514; EC 2.7.11.39]
  GNB1 (128061341): guanine nucleotide-binding protein G(I)/G(S)/G(T) subunit beta-1 [K04536]
  GNB2 (128068195): guanine nucleotide-binding protein G(I)/G(S)/G(T) subunit beta-2 [K04537]
  GNB4 (128050433): guanine nucleotide-binding protein subunit beta-4 [K04538]
  GNB5 (128054091): guanine nucleotide-binding protein subunit beta-5 [K04539]
  GNG3 (128068668): guanine nucleotide-binding protein G(I)/G(S)/G(O) subunit gamma-3 [K04540]
  GNG4 (128048580): guanine nucleotide-binding protein G(I)/G(S)/G(O) subunit gamma-4 [K04541]
  128046927: guanine nucleotide-binding protein G(T) subunit gamma-T1 [K04548]
  GNAI3 (128044413): guanine nucleotide-binding protein G(i) subunit alpha-3 [K04630]
  GNAI1 (128046449): guanine nucleotide-binding protein G(i) subunit alpha-1 [K04630]
  GNAI2 (128057155): guanine nucleotide-binding protein G(i) subunit alpha-2 [K04630]
  GNAQ (128052307): guanine nucleotide-binding protein G(q) subunit alpha [K04634]
  STAT3 (128065049): signal transducer and activator of transcription 3 isoform X1 [K04692]
  NFKBIA (128066643): NF-kappa-B inhibitor alpha [K04734]
  RELA (128068546): transcription factor p65 [K04735]
  CXCR2 (128043506): C-X-C chemokine receptor type 2 [K05050]
  128050056: platelet factor 4 [K05407]
  128064804: C-C motif chemokine 3 [K05408]
  128064806: C-C motif chemokine 3 [K05408]
  128064807: C-C motif chemokine 3 [K05408]
  128064809: C-C motif chemokine 3 [K05408]
  CXCL9 (128050044): C-X-C motif chemokine 9 [K05416]
  128049546: C-X-C motif chemokine 1/2/3 [K05505]
  128049610: C-X-C motif chemokine 1/2/3 [K05505]
  128049611: C-X-C motif chemokine 1/2/3 [K05505]
  128049973: C-X-C motif chemokine 5/6 [K05506]
  128061785: cytokine SCM-1 beta-like [K05507]
  XCL1 (128061790): lymphotactin [K05507]
  CX3CL1 (128063251): fractalkine isoform X1 [K05508]
  128064800: C-C motif chemokine 15-like isoform X1 [K05511]
  CCL19 (128052864): C-C motif chemokine 19 [K05512]
  CCL1 (128065622): C-C motif chemokine 1 [K05514]
  SRC (128058174): proto-oncogene tyrosine-protein kinase Src [K05704; EC 2.7.10.2]
  PTK2 (128059235): focal adhesion kinase 1 isoform X1 [K05725; EC 2.7.10.2]
  BCAR1 (128062963): LOW QUALITY PROTEIN: breast cancer anti-estrogen resistance protein 1 [K05726]
  VAV3 (128044678): guanine nucleotide exchange factor VAV3 [K05730]
  VAV1 (128050828): proto-oncogene vav [K05730]
  VAV2 (128055501): guanine nucleotide exchange factor VAV2 [K05730]
  TIAM1 (128047488): rho guanine nucleotide exchange factor TIAM1 [K05731]
  WAS (128070214): actin nucleation-promoting factor WAS [K05747]
  PXN (128062630): paxillin isoform X1 [K05760]
  LYN (128059059): tyrosine-protein kinase Lyn [K05854; EC 2.7.10.2]
  PLCB2 (128054050): 1-phosphatidylinositol 4,5-bisphosphate phosphodiesterase beta-2 [K05858; EC 3.1.4.11]
  PLCB1 (128058011): 1-phosphatidylinositol 4,5-bisphosphate phosphodiesterase beta-1 [K05858; EC 3.1.4.11]
  PLCB4 (128058303): 1-phosphatidylinositol 4,5-bisphosphate phosphodiesterase beta-4 [K05858; EC 3.1.4.11]
  PLCB3 (128068545): 1-phosphatidylinositol 4,5-bisphosphate phosphodiesterase beta-3 [K05858; EC 3.1.4.11]
  PLCG2 (128063111): 1-phosphatidylinositol 4,5-bisphosphate phosphodiesterase gamma-2 [K05859; EC 3.1.4.11]
  PTK2B (128052409): protein-tyrosine kinase 2-beta isoform X1 [K05871; EC 2.7.10.2]
  PRKCD (128044536): protein kinase C delta type [K06068; EC 2.7.11.13]
  SHC1 (128044445): SHC-transforming protein 1 isoform X1 [K06279]
  IKBKB (128068238): inhibitor of nuclear factor kappa-B kinase subunit beta isoform X1 [K07209; EC 2.7.11.10]
  IKBKG (128069947): NF-kappa-B essential modulator isoform X1 [K07210]
  ITK (128050842): tyrosine-protein kinase ITK/TSK [K07363; EC 2.7.10.2]
  GNB3 (128047979): guanine nucleotide-binding protein G(I)/G(S)/G(T) subunit beta-3 [K07825]
  KRAS (128047937): GTPase KRas [K07827]
  NRAS (128044537): GTPase NRas [K07828]
  RAP1B (128047462): ras-related protein Rap-1b [K07836]
  RAC2 (128047644): ras-related C3 botulinum toxin substrate 2 [K07860]
  RAC3 (128065663): ras-related C3 botulinum toxin substrate 3 [K07861]
  NCF1 (128062323): neutrophil cytosol factor 1 [K08011]
  ADCY1 (128046764): adenylate cyclase type 1 [K08041; EC 4.6.1.1]
  ADCY2 (128066123): adenylate cyclase type 2 [K08042; EC 4.6.1.1]
  ADCY3 (128056879): adenylate cyclase type 3 [K08043; EC 4.6.1.1]
  ADCY4 (128053854): adenylate cyclase type 4 isoform X1 [K08044; EC 4.6.1.1]
  ADCY5 (128067499): adenylate cyclase type 5 [K08045; EC 4.6.1.1]
  ADCY6 (128047362): adenylate cyclase type 6 isoform X1 [K08046; EC 4.6.1.1]
  ADCY7 (128063240): adenylate cyclase type 7 [K08047; EC 4.6.1.1]
  ADCY8 (128059256): adenylate cyclase type 8 [K08048; EC 4.6.1.1]
  ADCY9 (128043555): adenylate cyclase type 9 [K08049; EC 4.6.1.1]
  GRK4 (128049405): G protein-coupled receptor kinase 4 [K08291; EC 2.7.11.16]
  GRK6 (128050404): G protein-coupled receptor kinase 6 [K08291; EC 2.7.11.16]
  GRK5 (128067756): G protein-coupled receptor kinase 5 [K08291; EC 2.7.11.16]
  GSK3A (128063162): glycogen synthase kinase-3 alpha [K08822; EC 2.7.11.26]
  FGR (128063768): tyrosine-protein kinase Fgr [K08891; EC 2.7.10.2]
  HCK (128058279): tyrosine-protein kinase HCK [K08893; EC 2.7.10.2]
  FOXO3 (128053483): forkhead box protein O3 [K09408]
  PPBP (128049944): platelet basic protein [K10029]
  CXCL8 (128049958): interleukin-8 [K10030]
  CXCL12 (128047373): stromal cell-derived factor 1 isoform X1 [K10031]
  CXCL13 (128050068): C-X-C motif chemokine 13 [K10032]
  CXCL14 (128051502): C-X-C motif chemokine 14 [K10033]
  CXCL16 (128064687): C-X-C motif chemokine 16 [K10035]
  JAK3 (128051234): tyrosine-protein kinase JAK3 [K11218; EC 2.7.10.2]
  STAT1 (128071221): signal transducer and activator of transcription 1-alpha/beta [K11220]
  STAT2 (128047300): signal transducer and activator of transcription 2 isoform X1 [K11221]
  STAT5B (128064838): signal transducer and activator of transcription 5B isoform X1 [K11224]
  RASGRP2 (128068739): RAS guanyl-releasing protein 2 [K12361]
  PREX1 (128058020): phosphatidylinositol 3,4,5-trisphosphate-dependent Rac exchanger 1 protein [K12365]
  ELMO1 (128046385): engulfment and cell motility protein 1 [K12366]
  DOCK2 (128066259): dedicator of cytokinesis protein 2 [K12367]
  128064805: C-C motif chemokine 5 [K12499]
  CXCL10 (128050033): C-X-C motif chemokine 10 [K12671]
  CXCL11 (128050055): C-X-C motif chemokine 11 [K12672]
  128064808: C-C motif chemokine 4 [K12964]
  CCL25 (128051340): C-C motif chemokine 25 isoform X1 [K13072]
  128065365: C-C motif chemokine 2 [K14624]
  CCL20 (128043869): C-C motif chemokine 20 [K14625]
  CCL21 (128052733): C-C motif chemokine 21 [K16062]
  128065552: C-C motif chemokine 8 [K16596]
  128065537: eotaxin [K16597]
  128052516: uncharacterized protein LOC128052516 [K16598]
  CCL27 (128052872): C-C motif chemokine 27 [K16598]
  ROCK2 (128055373): rho-associated protein kinase 2 [K17388; EC 2.7.11.39]
  SHC2 (128051196): SHC-transforming protein 2 [K17447]
  SHC3 (128052614): SHC-transforming protein 3 [K17448]
  SHC4 (128054009): SHC-transforming protein 4 [K17449]
  PRKCZ (128061175): protein kinase C zeta type isoform X1 [K18952; EC 2.7.11.13]
  PRKCB (128066420): protein kinase C beta type [K19662; EC 2.7.11.13]
  128063809: C-C motif chemokine 17-like [K21083]
  128063832: C-C motif chemokine 17-like [K21083]
  128064801: C-C motif chemokine 14-like [K21092]
  CCL16 (128064802): C-C motif chemokine 16 [K21093]
  CCL22 (128064137): C-C motif chemokine 22 [K21095]
  CCL26 (128043677): C-C motif chemokine 26 [K21096]
  CCL24 (128043812): C-C motif chemokine 24 [K21097]
  PIK3CG (128046735): phosphatidylinositol 4,5-bisphosphate 3-kinase catalytic subunit gamma isoform [K21289; EC 2.7.1.153]
  PIK3R5 (128065234): phosphoinositide 3-kinase regulatory subunit 5 [K21290]
  PIK3R6 (128065366): phosphoinositide 3-kinase regulatory subunit 6 [K21290]

Name of this pathway: Chemokine signaling pathway - Budorcas taxicolor (takin)
KEGG pathway btax04062
Class: Organismal Systems > Immune system
